Biosynthesis of various plant secondary metabolites - Gelria sp. Kuro-4
KEGG pathway gek00999
Organism: Gelria sp. Kuro-4 (Prokaryotes > Bacteria > Clostridia > Gelria)
Genes are placed on KEGG's reference pathway by orthology. The organism may not use every step.
Only part of this genome's gene assignments is listed here.
Class: Metabolism > Biosynthesis of other secondary metabolites

## Reactions
L-Methionine => S-Adenosyl-L-methionine. Orthophosphate + Diphosphate + S-Adenosyl-L-methionine <=> ATP + L-Methionine + H2O (R00177, EC 2.5.1.6). Catalysed by S-adenosylmethionine synthetase: metK (kuro4_23220).
3-Dehydroshikimate => 3,5-Dehydroshikimate. 3-Dehydroshikimate + NADP+ <=> 3,5-Dehydroshikimate + NADPH + H+ (R12885, EC 1.1.1.25). Catalysed by shikimate dehydrogenase: aroE (kuro4_13990).
